Organism: Mus musculus
Source: Rat Genome Database disease ontology annotations
Evidence codes: ISO sequence orthology

Genes annotated directly (1):
- Bicra (BRD4 interacting chromatin remodeling complex associated protein): ISO from OMIM; ISO from ClinVar PMID:25741868

Disease: Coffin-Siris syndrome 12
A Coffin-Siris syndrome characterized by global developmental delay with variably impaired intellectual development, speech and language delay, and behavioral abnormalities, such as autism or hyperactivity that has material basis in heterozygous mutation in the BICRA gene on chromosome 19q13.33.
Identifier: DOID:0112370
Synonyms: BICRA-RELATED CONDITION; CSS12
Parent terms: is a Coffin-Siris syndrome
